Phosphatidylethanolamine biosynthesis in Neisseria animaloris

Class: Phospholipid metabolism. Proteins placed by automatic annotation (unreviewed entries).

Sub-pathway: phosphatidylethanolamine from CDP-diacylglycerol
Step 2 of 2: phosphatidylserine decarboxylase (EC 4.1.1.65). Genes: psd (NCTC12227_00530, A0A1X3CMS4)
  a 1,2-diacyl-sn-glycero-3-phospho-L-serine + H(+) = a 1,2-diacyl-sn-glycero-3-phosphoethanolamine + CO2 [RHEA:20828]
